A KEGG organism pathway
Organism: Petrimonas sp. IBARAKI (Prokaryotes > Bacteria > Bacteroidota > Petrimonas)
Derived from the reference map by orthology, which does not show that the pathway is active here.
Only part of this genome's gene assignments is listed here.

[Reactions]
- L-Tryptophan => Indole. L-Tryptophan + H2O <=> Indole + Pyruvate + Ammonia (R00673, EC 4.1.99.1). Catalysed by tryptophanase: PEIBARAKI_4317.
- 3-Hydroxyanthranilate => Cinnavalininate. 2 3-Hydroxyanthranilate + 4 Oxygen <=> Cinnavalininate + 2 Superoxide + 2 Hydrogen peroxide + 2 H+ (R02670, EC 1.11.1.6). Catalysed by catalase: PEIBARAKI_5394.
- (Indol-3-yl)acetamide => Indole-3-acetate. (Indol-3-yl)acetamide + H2O <=> Indole-3-acetate + Ammonia (R03096, EC 3.5.1.4). Catalysed by amidase: PEIBARAKI_4139.
- 2-Oxoadipate => Glutaryl-CoA. 2-Oxoadipate + CoA + NAD+ <=> Glutaryl-CoA + CO2 + NADH + H+ (R01933, EC 1.2.1.-). Catalysed by dihydrolipoyl dehydrogenase: PEIBARAKI_4168, PEIBARAKI_5050, PEIBARAKI_5471, PEIBARAKI_5784; 2-oxoglutarate dehydrogenase E2 component (dihydrolipoamide succinyltransferase): PEIBARAKI_4886.
- Acetoacetyl-CoA => Acetyl-CoA. 2 Acetyl-CoA <=> CoA + Acetoacetyl-CoA (R00238, EC 2.3.1.9). Catalysed by acetyl-CoA C-acetyltransferase: PEIBARAKI_4143.

The pathway described above: Tryptophan metabolism - Petrimonas sp. IBARAKI
KEGG pathway pet00380
Class: Metabolism > Amino acid metabolism
